One subsystem of EMBL GEMs Cellulophaga algicola DSM 14237, a genome-scale metabolic model of Cellulophaga algicola DSM 14237: 110 reactions and 38 genes.
The model file names no subsystems; reactions are grouped by the subsystem or pathway that their identifiers have in BiGG, VMH, KEGG or MetaCyc, so a group may be only a fragment of its pathway.

reaction | equation | compartment | EC | gene rule | PMID
3-oxoacyl-[acyl-carrier-protein] reductase (n-C4:0) | Acetoacetyl-ACP + H+ + NADPH <=> (3R)-3-Hydroxyacyl-[acyl-carrier protein] + NADP+ | cytosol | 1.1.1.100 | WP_013549104.1 or WP_013550089.1 or WP_013551249.1 or WP_013552282.1 or WP_013552670.1 or WP_013552852.1 | -
3-hydroxyacyl-[acyl-carrier-protein] dehydratase (n-C4:0) | (3R)-3-Hydroxyacyl-[acyl-carrier protein] => But-2-enoyl-[acyl-carrier protein] + H2O | cytosol | 4.2.1.58 | WP_013552540.1 | -
Enoyl-[acyl-carrier-protein] reductase (NADH) (n-C4:0) | But-2-enoyl-[acyl-carrier protein] + H+ + NADH => Butyryl-ACP (n-C4:0ACP) + NAD+ | cytosol | 2.3.1.- | WP_013552948.1 | -
3-oxoacyl-[acyl-carrier-protein] synthase (n-C6:0) | Butyryl-ACP (n-C4:0ACP) + H+ + Malonyl-[acyl-carrier protein] => 3-Oxohexanoyl-[acyl-carrier protein] + Acyl carrier protein + CO2 | cytosol | 2.3.1.86 | WP_013550078.1 or WP_013550137.1 or WP_013552541.1 | -
3-oxoacyl-[acyl-carrier-protein] reductase (n-C6:0) | 3-Oxohexanoyl-[acyl-carrier protein] + H+ + NADPH <=> (R)-3-Hydroxyhexanoyl-[acyl-carrier protein] + NADP+ | cytosol | 2.3.1.86 | WP_013549104.1 or WP_013550089.1 or WP_013551249.1 or WP_013552282.1 or WP_013552670.1 or WP_013552852.1 | -
3-hydroxyacyl-[acyl-carrier-protein] dehydratase (n-C6:0) | (R)-3-Hydroxyhexanoyl-[acyl-carrier protein] => H2O + Trans-Hex-2-enoyl-[acyl-carrier protein] | cytosol | 4.2.1.59 | WP_013552540.1 | -
Enoyl-[acyl-carrier-protein] reductase (NADH) (n-C6:0) | H+ + NADH + Trans-Hex-2-enoyl-[acyl-carrier protein] => Hexanoyl-ACP (n-C6:0ACP) + NAD+ | cytosol | 2.3.1.- | WP_013552948.1 | -
3-oxoacyl-[acyl-carrier-protein] synthase (n-C8:0) | H+ + Hexanoyl-ACP (n-C6:0ACP) + Malonyl-[acyl-carrier protein] => 3-Oxooctanoyl-[acyl-carrier protein] + Acyl carrier protein + CO2 | cytosol | 2.3.1.86 | WP_013550078.1 or WP_013550137.1 or WP_013552541.1 | -
3-oxoacyl-[acyl-carrier-protein] reductase (n-C8:0) | 3-Oxooctanoyl-[acyl-carrier protein] + H+ + NADPH <=> (R)-3-Hydroxyoctanoyl-[acyl-carrier protein] + NADP+ | cytosol | 2.3.1.86 | WP_013549104.1 or WP_013550089.1 or WP_013551249.1 or WP_013552282.1 or WP_013552670.1 or WP_013552852.1 | -
3-hydroxyacyl-[acyl-carrier-protein] dehydratase (n-C8:0) | (R)-3-Hydroxyoctanoyl-[acyl-carrier protein] => H2O + Trans-Oct-2-enoyl-[acyl-carrier protein] | cytosol | 4.2.1.59 | WP_013552540.1 | -
Enoyl-[acyl-carrier-protein] reductase (NADH) (n-C8:0) | H+ + NADH + Trans-Oct-2-enoyl-[acyl-carrier protein] => NAD+ + Octanoyl-ACP (n-C8:0ACP) | cytosol | 2.3.1.- | WP_013552948.1 | -
3-oxoacyl-[acyl-carrier-protein] synthase (n-C10:0) | H+ + Malonyl-[acyl-carrier protein] + Octanoyl-ACP (n-C8:0ACP) => 3-Oxodecanoyl-[acyl-carrier protein] + Acyl carrier protein + CO2 | cytosol | 2.3.1.86 | WP_013550078.1 or WP_013550137.1 or WP_013552541.1 | -
3-oxoacyl-[acyl-carrier-protein] reductase (n-C10:0) | 3-Oxodecanoyl-[acyl-carrier protein] + H+ + NADPH <=> (R)-3-Hydroxydecanoyl-[acyl-carrier protein] + NADP+ | cytosol | 2.3.1.86 | WP_013549104.1 or WP_013550089.1 or WP_013551249.1 or WP_013552282.1 or WP_013552670.1 or WP_013552852.1 | -
3-hydroxyacyl-[acyl-carrier-protein] dehydratase (n-C10:0) | (R)-3-Hydroxydecanoyl-[acyl-carrier protein] => H2O + Trans-Dec-2-enoyl-[acyl-carrier protein] | cytosol | 4.2.1.59 | WP_013552540.1 | -
Enoyl-[acyl-carrier-protein] reductase (NADH) (n-C10:0) | H+ + NADH + Trans-Dec-2-enoyl-[acyl-carrier protein] => Decanoyl-ACP (n-C10:0ACP) + NAD+ | cytosol | 2.3.1.- | WP_013552948.1 | -
3-oxoacyl-[acyl-carrier-protein] synthase (n-C12:0) | Decanoyl-ACP (n-C10:0ACP) + H+ + Malonyl-[acyl-carrier protein] => 3-Oxododecanoyl-[acyl-carrier protein] + Acyl carrier protein + CO2 | cytosol | 2.3.1.86 | WP_013550078.1 or WP_013550137.1 or WP_013552541.1 | -
3-oxoacyl-[acyl-carrier-protein] reductase (n-C12:0) | 3-Oxododecanoyl-[acyl-carrier protein] + H+ + NADPH <=> (R)-3-Hydroxydodecanoyl-[acyl-carrier protein] + NADP+ | cytosol | 2.3.1.86 | WP_013549104.1 or WP_013550089.1 or WP_013551249.1 or WP_013552282.1 or WP_013552670.1 or WP_013552852.1 | -
3-hydroxyacyl-[acyl-carrier-protein] dehydratase (n-C12:0) | (R)-3-Hydroxydodecanoyl-[acyl-carrier protein] => H2O + Trans-Dodec-2-enoyl-[acyl-carrier protein] | cytosol | 4.2.1.59 | WP_013552540.1 | -
Enoyl-[acyl-carrier-protein] reductase (NADH) (n-C12:0) | H+ + NADH + Trans-Dodec-2-enoyl-[acyl-carrier protein] => Dodecanoyl-ACP (n-C12:0ACP) + NAD+ | cytosol | 2.3.1.- | WP_013552948.1 | -
3-oxoacyl-[acyl-carrier-protein] synthase (n-C14:0) | Dodecanoyl-ACP (n-C12:0ACP) + H+ + Malonyl-[acyl-carrier protein] => 3-Oxotetradecanoyl-[acyl-carrier protein] + Acyl carrier protein + CO2 | cytosol | 2.3.1.86 | WP_013550078.1 or WP_013550137.1 or WP_013552541.1 | -
3-oxoacyl-[acyl-carrier-protein] reductase (n-C14:0) | 3-Oxotetradecanoyl-[acyl-carrier protein] + H+ + NADPH <=> (R)-3-Hydroxytetradecanoyl-[acyl-carrier protein] + NADP+ | cytosol | 2.3.1.86 | WP_013549104.1 or WP_013550089.1 or WP_013551249.1 or WP_013552282.1 or WP_013552670.1 or WP_013552852.1 | -
3-hydroxyacyl-[acyl-carrier-protein] dehydratase (n-C14:0) | (R)-3-Hydroxytetradecanoyl-[acyl-carrier protein] => H2O + Trans-Tetradec-2-enoyl-[acyl-carrier protein] | cytosol | 4.2.1.59 | WP_013552540.1 | -
Enoyl-[acyl-carrier-protein] reductase (NADH) (n-C14:0) | H+ + NADH + Trans-Tetradec-2-enoyl-[acyl-carrier protein] => Myristoyl-ACP (n-C14:0ACP) + NAD+ | cytosol | 2.3.1.- | WP_013552948.1 | -
3-oxoacyl-[acyl-carrier-protein] synthase (n-C16:0) | H+ + Malonyl-[acyl-carrier protein] + Myristoyl-ACP (n-C14:0ACP) => 3-Oxohexadecanoyl-[acyl-carrier protein] + Acyl carrier protein + CO2 | cytosol | 2.3.1.86 | WP_013550078.1 or WP_013550137.1 or WP_013552541.1 | -
3-oxoacyl-[acyl-carrier-protein] reductase (n-C16:0) | 3-Oxohexadecanoyl-[acyl-carrier protein] + H+ + NADPH <=> R-3-hydroxypalmitoyl-[acyl-carrier protein] + NADP+ | cytosol | 2.3.1.86 | WP_013549104.1 or WP_013550089.1 or WP_013551249.1 or WP_013552282.1 or WP_013552670.1 or WP_013552852.1 | -
3-hydroxyacyl-[acyl-carrier-protein] dehydratase (n-C16:0) | R-3-hydroxypalmitoyl-[acyl-carrier protein] => H2O + Trans-Hexadec-2-enoyl-[acyl-carrier protein] | cytosol | 4.2.1.59 | WP_013552540.1 | -
Enoyl-[acyl-carrier-protein] reductase (NADH) (n-C16:0) | H+ + NADH + Trans-Hexadec-2-enoyl-[acyl-carrier protein] => NAD+ + Palmitoyl-ACP (n-C16:0ACP) | cytosol | 1.3.1.9 | WP_013552948.1 | -
3-oxoacyl-[acyl-carrier-protein] synthase (n-C18:0) | H+ + Malonyl-[acyl-carrier protein] + Palmitoyl-ACP (n-C16:0ACP) => 3-Oxooctadecanoyl-[acyl-carrier protein] + Acyl carrier protein + CO2 | cytosol | 2.3.1.41 | WP_013550078.1 or WP_013550137.1 or WP_013552541.1 | -
3-oxoacyl-[acyl-carrier-protein] reductase (n-C18:0) | 3-Oxooctadecanoyl-[acyl-carrier protein] + H+ + NADPH <=> (R)-3-Hydroxyoctadecanoyl-[acyl-carrier protein] + NADP+ | cytosol | 1.1.1.100 | WP_013549104.1 or WP_013550089.1 or WP_013551249.1 or WP_013552282.1 or WP_013552670.1 or WP_013552852.1 | -
3-hydroxyacyl-[acyl-carrier-protein] dehydratase (n-C18:0) | (R)-3-Hydroxyoctadecanoyl-[acyl-carrier protein] => H2O + Trans-octadec-2-enoyl-[acyl-carrier protein] | cytosol | 4.2.1.61 | WP_013552540.1 | -
Enoyl-[acyl-carrier-protein] reductase (NADH) (n-C18:0) | H+ + NADH + Trans-octadec-2-enoyl-[acyl-carrier protein] => NAD+ + Octadecanoyl-ACP (n-C18:0ACP) | cytosol | 1.3.1.9 | WP_013552948.1 | -
Enoyl-[acyl-carrier-protein] reductase (NADPH) (n-C18:0) | H+ + NADPH + Trans-octadec-2-enoyl-[acyl-carrier protein] => NADP+ + Octadecanoyl-ACP (n-C18:0ACP) | cytosol | 1.3.1.10 | WP_013552948.1 | -
Acyl-[acyl-carrier-protein] synthetase  (n-C16:1) | Acyl carrier protein + ATP + Hexadecenoate (n-C16:1) => AMP + Cis-hexadec-9-enoyl-[acyl-carrier protein] (n-C16:1) + Diphosphate | cytosol | - | - | -
3-oxoacyl-[acyl-carrier-protein] synthase (n-C18:1) | H+ + Cis-hexadec-9-enoyl-[acyl-carrier protein] (n-C16:1) + Malonyl-[acyl-carrier protein] => 3-oxo-cis-vacc-11-enoyl-[acyl-carrier protein] + Acyl carrier protein + CO2 | cytosol | 2.3.1.179 | WP_013550078.1 or WP_013550137.1 or WP_013552541.1 | -
3-oxoacyl-[acyl-carrier-protein] reductase (n-C18:1) | 3-oxo-cis-vacc-11-enoyl-[acyl-carrier protein] + H+ + NADPH => (R)-3-hydroxy-cis-vacc-11-enoyl-[acyl-carrier protein] + NADP+ | cytosol | 1.1.1.100 | WP_013549104.1 or WP_013550089.1 or WP_013551249.1 or WP_013552282.1 or WP_013552670.1 or WP_013552852.1 | -
3-hydroxyacyl-[acyl-carrier-protein] dehydratase (n-C18:1) | (R)-3-hydroxy-cis-vacc-11-enoyl-[acyl-carrier protein] => H2O + Trans-3-cis-11-vacceoyl-[acyl-carrier protein] | cytosol | 4.2.1.61 | WP_013552540.1 | -
Enoyl-[acyl-carrier-protein] reductase (NADH) (n-C18:1) | H+ + NADH + Trans-3-cis-11-vacceoyl-[acyl-carrier protein] => NAD+ + Cis-octadec-11-enoyl-[acyl-carrier protein] (n-C18:1) | cytosol | 1.3.1.9 | WP_013552948.1 | -
Enoyl-[acyl-carrier-protein] reductase (NADPH) (n-C18:1) | H+ + NADPH + Trans-3-cis-11-vacceoyl-[acyl-carrier protein] => NADP+ + Cis-octadec-11-enoyl-[acyl-carrier protein] (n-C18:1) | cytosol | 1.3.1.10 | WP_013552948.1 | -
Acyl-[acyl-carrier-protein] synthetase  (n-C12:0) | Acyl carrier protein + ATP + Dodecanoate (n-C12:0) => AMP + Dodecanoyl-ACP (n-C12:0ACP) + Diphosphate | cytosol | 6.2.1. | - | -
Acyl-[acyl-carrier-protein] synthetase  (n-C10:0) | Acyl carrier protein + ATP + Decanoate (n-C10:0) => AMP + Decanoyl-ACP (n-C10:0ACP) + Diphosphate | cytosol | 6.2.1.20 | - | -
Fatty-acyl-ACP hydrolase | Decanoyl-ACP (n-C10:0ACP) + H2O => Acyl carrier protein + Decanoate (n-C10:0) + H+ | cytosol | 3.1.2.21 | WP_041557817.1 | -
Acyl-[acyl-carrier-protein] synthetase  (n-C8:0) | Acyl carrier protein + ATP + Octanoate (n-C8:0) => AMP + Octanoyl-ACP (n-C8:0ACP) + Diphosphate | cytosol | 6.2.1. | - | -
Fatty-acyl-ACP hydrolase | H2O + Octanoyl-ACP (n-C8:0ACP) => Acyl carrier protein + H+ + Octanoate (n-C8:0) | cytosol | 3.1.2.21 | WP_041557817.1 | -
Fatty-acyl-ACP hydrolase | H2O + Cis-hexadec-9-enoyl-[acyl-carrier protein] (n-C16:1) => Acyl carrier protein + H+ + Hexadecenoate (n-C16:1) | cytosol | 3.1.2.14 | WP_041557817.1 | -
Fatty-acyl-ACP hydrolase | H2O + Palmitoyl-ACP (n-C16:0ACP) => Acyl carrier protein + H+ + Hexadecanoate (n-C16:0) | cytosol | 3.1.2.14 | WP_041557817.1 | -
Enoyl-[acyl-carrier-protein] reductase (NADPH) (n-C16:0) | H+ + NADPH + Trans-Hexadec-2-enoyl-[acyl-carrier protein] => NADP+ + Palmitoyl-ACP (n-C16:0ACP) | cytosol | 1.3.1.10 | WP_013552948.1 | -
Fatty-acyl-ACP hydrolase | H2O + Myristoyl-ACP (n-C14:0ACP) => Acyl carrier protein + H+ + Tetradecanoate (n-C14:0) | cytosol | 3.1.2.14 | WP_041557817.1 | -
Enoyl-[acyl-carrier-protein] reductase (NADPH) (n-C14:0) | H+ + NADPH + Trans-Tetradec-2-enoyl-[acyl-carrier protein] => Myristoyl-ACP (n-C14:0ACP) + NADP+ | cytosol | 2.3.1.86 | WP_013552948.1 | -
Enoyl-[acyl-carrier-protein] reductase (NADPH) (n-C12:0) | H+ + NADPH + Trans-Dodec-2-enoyl-[acyl-carrier protein] => Dodecanoyl-ACP (n-C12:0ACP) + NADP+ | cytosol | 2.3.1.86 | WP_013552948.1 | -
Enoyl-[acyl-carrier-protein] reductase (NADPH) (n-C10:0) | H+ + NADPH + Trans-Dec-2-enoyl-[acyl-carrier protein] => Decanoyl-ACP (n-C10:0ACP) + NADP+ | cytosol | 2.3.1.86 | WP_013552948.1 | -
Trans-2-decenoyl-ACP isomerase | Trans-Dec-2-enoyl-[acyl-carrier protein] <=> Cis-dec-3-enoyl-[acyl-carrier protein] (n-C10:1) | cytosol | - | - | -
3-oxoacyl-[acyl-carrier-protein] synthase (n-C12:1) | Cis-dec-3-enoyl-[acyl-carrier protein] (n-C10:1) + H+ + Malonyl-[acyl-carrier protein] => 3-oxo-cis-dodec-5-enoyl-[acyl-carrier protein] + Acyl carrier protein + CO2 | cytosol | 2.3.1.41 | WP_013550078.1 or WP_013550137.1 or WP_013552541.1 | -
3-oxoacyl-[acyl-carrier-protein] reductase (n-C12:1) | 3-oxo-cis-dodec-5-enoyl-[acyl-carrier protein] + H+ + NADPH => (R)-3-hydroxy-cis-dodec-5-enoyl-[acyl-carrier protein] + NADP+ | cytosol | 1.1.1.100 | WP_013549104.1 or WP_013550089.1 or WP_013551249.1 or WP_013552282.1 or WP_013552670.1 or WP_013552852.1 | -
3-hydroxyacyl-[acyl-carrier-protein] dehydratase (n-C12:1) | (R)-3-hydroxy-cis-dodec-5-enoyl-[acyl-carrier protein] => H2O + Trans-3-cis-5-dodecenoyl-[acyl-carrier protein] | cytosol | 4.2.1.61 | WP_013552540.1 | -
Enoyl-[acyl-carrier-protein] reductase (NADH) (n-C12:1) | H+ + NADH + Trans-3-cis-5-dodecenoyl-[acyl-carrier protein] => Cis-dodec-5-enoyl-[acyl-carrier protein] (n-C12:1) + NAD+ | cytosol | 1.3.1.9 | WP_013552948.1 | -
3-oxoacyl-[acyl-carrier-protein] synthase (n-C14:1) | Cis-dodec-5-enoyl-[acyl-carrier protein] (n-C12:1) + H+ + Malonyl-[acyl-carrier protein] => 3-oxo-cis-myristol-7-eoyl-[acyl-carrier protein] + Acyl carrier protein + CO2 | cytosol | 2.3.1.41 | WP_013550078.1 or WP_013550137.1 or WP_013552541.1 | -
3-oxoacyl-[acyl-carrier-protein] reductase (n-C14:1) | 3-oxo-cis-myristol-7-eoyl-[acyl-carrier protein] + H+ + NADPH => (R)-3-hydroxy-cis-myristol-7-eoyl-[acyl-carrier protein] + NADP+ | cytosol | 1.1.1.100 | WP_013549104.1 or WP_013550089.1 or WP_013551249.1 or WP_013552282.1 or WP_013552670.1 or WP_013552852.1 | -
3-hydroxyacyl-[acyl-carrier-protein] dehydratase (n-C14:1) | (R)-3-hydroxy-cis-myristol-7-eoyl-[acyl-carrier protein] => H2O + Trans-3-cis-7-myristoleoyl-[acyl-carrier protein] | cytosol | 4.2.1.61 | WP_013552540.1 | -
Enoyl-[acyl-carrier-protein] reductase (NADH) (n-C14:1) | H+ + NADH + Trans-3-cis-7-myristoleoyl-[acyl-carrier protein] => NAD+ + Cis-tetradec-7-enoyl-[acyl-carrier protein] (n-C14:1) | cytosol | 1.3.1.9 | WP_013552948.1 | -
3-oxoacyl-[acyl-carrier-protein] synthase (n-C16:1) | H+ + Malonyl-[acyl-carrier protein] + Cis-tetradec-7-enoyl-[acyl-carrier protein] (n-C14:1) => 3-oxo-cis-palm-9-eoyl-[acyl-carrier protein] + Acyl carrier protein + CO2 | cytosol | 2.3.1.41 | WP_013550078.1 or WP_013550137.1 or WP_013552541.1 | -
3-oxoacyl-[acyl-carrier-protein] reductase (n-C16:1) | 3-oxo-cis-palm-9-eoyl-[acyl-carrier protein] + H+ + NADPH => (R)-3-hydroxy-cis-palm-9-eoyl-[acyl-carrier protein] + NADP+ | cytosol | 1.1.1.100 | WP_013549104.1 or WP_013550089.1 or WP_013551249.1 or WP_013552282.1 or WP_013552670.1 or WP_013552852.1 | -
3-hydroxyacyl-[acyl-carrier-protein] dehydratase (n-C16:1) | (R)-3-hydroxy-cis-palm-9-eoyl-[acyl-carrier protein] => H2O + Trans-3-cis-9-palmitoleoyl-[acyl-carrier protein] | cytosol | 4.2.1.61 | WP_013552540.1 | -
Enoyl-[acyl-carrier-protein] reductase (NADH) (n-C16:1) | H+ + NADH + Trans-3-cis-9-palmitoleoyl-[acyl-carrier protein] => Cis-hexadec-9-enoyl-[acyl-carrier protein] (n-C16:1) + NAD+ | cytosol | 1.3.1.9 | WP_013552948.1 | -
Enoyl-[acyl-carrier-protein] reductase (NADPH) (n-C16:1) | H+ + NADPH + Trans-3-cis-9-palmitoleoyl-[acyl-carrier protein] => Cis-hexadec-9-enoyl-[acyl-carrier protein] (n-C16:1) + NADP+ | cytosol | 1.3.1.10 | WP_013552948.1 | -
Fatty-acyl-ACP hydrolase | H2O + Cis-tetradec-7-enoyl-[acyl-carrier protein] (n-C14:1) => Acyl carrier protein + H+ + Tetradecenoate (n-C14:1) | cytosol | 3.1.2.14 | WP_041557817.1 | -
Enoyl-[acyl-carrier-protein] reductase (NADPH) (n-C14:1) | H+ + NADPH + Trans-3-cis-7-myristoleoyl-[acyl-carrier protein] => NADP+ + Cis-tetradec-7-enoyl-[acyl-carrier protein] (n-C14:1) | cytosol | 1.3.1.10 | WP_013552948.1 | -
Enoyl-[acyl-carrier-protein] reductase (NADPH) (n-C12:1) | H+ + NADPH + Trans-3-cis-5-dodecenoyl-[acyl-carrier protein] => Cis-dodec-5-enoyl-[acyl-carrier protein] (n-C12:1) + NADP+ | cytosol | 1.3.1.10 | WP_013552948.1 | -
Enoyl-[acyl-carrier-protein] reductase (NADPH) (n-C8:0) | H+ + NADPH + Trans-Oct-2-enoyl-[acyl-carrier protein] => NADP+ + Octanoyl-ACP (n-C8:0ACP) | cytosol | 2.3.1.86 | WP_013552948.1 | -
Enoyl-[acyl-carrier-protein] reductase (NADPH) (n-C6:0) | H+ + NADPH + Trans-Hex-2-enoyl-[acyl-carrier protein] => Hexanoyl-ACP (n-C6:0ACP) + NADP+ | cytosol | 2.3.1.86 | WP_013552948.1 | -
Enoyl-[acyl-carrier-protein] reductase (NADPH) (n-C4:0) | But-2-enoyl-[acyl-carrier protein] + H+ + NADPH => Butyryl-ACP (n-C4:0ACP) + NADP+ | cytosol | 2.3.1.86 | WP_013552948.1 | -
D-alanine-D-alanine ligase (reversible) | 2 D-Alanine + ATP <=> ADP + D-Alanyl-D-alanine + H+ + Phosphate | cytosol | 6.3.2.4 | WP_013551100.1 | -
UDP-N-acetylmuramoyl-L-alanyl-D-glutamyl-meso-2,6-diaminopimeloyl-D-alanyl-D-alanine synthetase | D-Alanyl-D-alanine + ATP + UDP-N-acetylmuramoyl-L-alanyl-D-gamma-glutamyl-meso-2,6-diaminopimelate => ADP + H+ + Phosphate + UDP-N-acetylmuramoyl-L-alanyl-D-glutamyl-meso-2,6-diaminopimeloyl-D-alanyl-D-alanine | cytosol | 6.3.2.10 | WP_013549577.1 | -
Phospho-N-acetylmuramoyl-pentapeptide-transferase (meso-2,6-diaminopimelate) | Undecaprenyl phosphate + UDP-N-acetylmuramoyl-L-alanyl-D-glutamyl-meso-2,6-diaminopimeloyl-D-alanyl-D-alanine => Undecaprenyl-diphospho-N-acetylmuramoyl-L-alanyl-D-glutamyl-meso-2,6-diaminopimeloyl-D-alanyl-D-alanine + UMP | cytosol | 2.7.8.13 | WP_013550982.1 | -
UDP-N-acetylglucosamine-N-acetylmuramyl-(pentapeptide)pyrophosphoryl-undecaprenol N-acetylglucosamine transferase | UDP-N-acetyl-D-glucosamine + Undecaprenyl-diphospho-N-acetylmuramoyl-L-alanyl-D-glutamyl-meso-2,6-diaminopimeloyl-D-alanyl-D-alanine => H+ + Undecaprenyl-diphospho-N-acetylmuramoyl-(N-acetylglucosamine)-L-ala-D-glu-meso-2,6-diaminopimeloyl-D-ala-D-ala + UDP | cytosol | 2.4.1.227 | WP_013550985.1 | -
Fatty-acid-CoA ligase (dodecanoate transport via vectoral Co-A coupling) | ATP [cytosol] + CoA [cytosol] + Dodecanoate (n-C12:0) [periplasm] + H+ [periplasm] => AMP [cytosol] + Dodecanoyl-CoA (n-C12:0CoA) [cytosol] + H+ [cytosol] + Diphosphate [cytosol] | several | - | WP_013552128.1 | -
Fatty-acid-CoA thioesterase (dodecanoate) | Dodecanoyl-CoA (n-C12:0CoA) + H2O => CoA + Dodecanoate (n-C12:0) + H+ | cytosol | 3.1.2.2 | - | -
Fatty-acid-CoA ligase (tetradecanoate transport via vectoral Co-A coupling) | ATP [cytosol] + CoA [cytosol] + H+ [periplasm] + Tetradecanoate (n-C14:0) [periplasm] => AMP [cytosol] + H+ [cytosol] + Diphosphate [cytosol] + Tetradecanoyl-CoA (n-C14:0CoA) [cytosol] | several | - | WP_013552128.1 | -
Fatty-acid-CoA thioesterase (tetradecanoate) | H2O + Tetradecanoyl-CoA (n-C14:0CoA) => CoA + H+ + Tetradecanoate (n-C14:0) | cytosol | 3.1.2.2 | WP_013550320.1 | -
Fatty-acid-CoA ligase (tetradecenoate transport via vectoral Co-A coupling) | ATP [cytosol] + CoA [cytosol] + H+ [periplasm] + Tetradecenoate (n-C14:1) [periplasm] => AMP [cytosol] + H+ [cytosol] + Diphosphate [cytosol] + Tetradecenoyl-CoA (n-C14:1CoA) [cytosol] | several | - | WP_013552128.1 | -
Fatty-acid-CoA ligase (hexadecanoate transport via vectoral Co-A coupling) | ATP [cytosol] + CoA [cytosol] + H+ [periplasm] + Hexadecanoate (n-C16:0) [periplasm] => AMP [cytosol] + H+ [cytosol] + Palmitoyl-CoA (n-C16:0CoA) [cytosol] + Diphosphate [cytosol] | several | - | WP_013552128.1 | -
Fatty-acid-CoA thioesterase (hexadecanoate) | H2O + Palmitoyl-CoA (n-C16:0CoA) => CoA + H+ + Hexadecanoate (n-C16:0) | cytosol | 3.1.2.22 | WP_013550320.1 | -
Fatty-acid-CoA ligase (hexadecenoate transport via vectoral Co-A coupling) | ATP [cytosol] + CoA [cytosol] + H+ [periplasm] + Hexadecenoate (n-C16:1) [periplasm] => AMP [cytosol] + H+ [cytosol] + Hexadecenoyl-CoA (n-C16:1CoA) [cytosol] + Diphosphate [cytosol] | several | - | WP_013552128.1 | -
Fatty-acid-CoA thioesterase (hexadecenoate) | H2O + Hexadecenoyl-CoA (n-C16:1CoA) => CoA + H+ + Hexadecenoate (n-C16:1) | cytosol | - | WP_013550320.1 | -
Fatty-acid-CoA ligase (octadecanoate transport via vectoral Co-A coupling) | ATP [cytosol] + CoA [cytosol] + H+ [periplasm] + Octadecanoate (n-C18:0) [periplasm] => AMP [cytosol] + H+ [cytosol] + Diphosphate [cytosol] + Stearoyl-CoA (n-C18:0CoA) [cytosol] | several | - | WP_013552128.1 | -
Fatty-acid-CoA ligase (octadecenoate transport via vectoral Co-A coupling) | ATP [cytosol] + CoA [cytosol] + H+ [periplasm] + Octadecenoate (n-C18:1) [periplasm] => AMP [cytosol] + H+ [cytosol] + Octadecenoyl-CoA (n-C18:1CoA) [cytosol] + Diphosphate [cytosol] | several | - | WP_013552128.1 | -
Fatty-acid-CoA ligase (hexanoate transport via vectoral Co-A coupling) | ATP [cytosol] + CoA [cytosol] + H+ [periplasm] + Hexanoate (n-C6:0) [periplasm] => AMP [cytosol] + H+ [cytosol] + Hexanoyl-CoA (n-C6:0CoA) [cytosol] + Diphosphate [cytosol] | several | - | WP_013552128.1 | -
Fatty-acid-CoA thioesterase (hexanoate) | H2O + Hexanoyl-CoA (n-C6:0CoA) => CoA + H+ + Hexanoate (n-C6:0) | cytosol | - | - | -
Glucosamine-1-phosphate N-acetyltransferase | Acetyl-CoA + D-Glucosamine 1-phosphate => N-Acetyl-D-glucosamine 1-phosphate + CoA + H+ | cytosol | 2.3.1.157 | WP_013552305.1 | -
UDP-N-acetylglucosamine diphosphorylase | N-Acetyl-D-glucosamine 1-phosphate + H+ + UTP => Diphosphate + UDP-N-acetyl-D-glucosamine | cytosol | 2.7.7.23 | WP_013552305.1 | -
UDP-N-acetylglucosamine:undecaprenylphosphate N-acetylglucosamine -1-phosphate transferase | UDP-N-acetyl-D-glucosamine + Undecaprenyl phosphate => UMP + Undecaprenyl diphospho N-acetyl-glucosamine | cytosol | - | WP_013550363.1 | -
UDP-N-acetylglucosamine 1-carboxyvinyltransferase | Phosphoenolpyruvate + UDP-N-acetyl-D-glucosamine => Phosphate + UDP-N-acetyl-3-O-(1-carboxyvinyl)-D-glucosamine | cytosol | 2.5.1.7 | WP_013552061.1 | -
UDP-N-acetylenolpyruvoylglucosamine reductase | H+ + NADPH + UDP-N-acetyl-3-O-(1-carboxyvinyl)-D-glucosamine => NADP+ + UDP-N-acetylmuramate | cytosol | 1.3.1.98 | WP_013551076.1 | -
UDP-N-acetylmuramoyl-L-alanine synthetase | L-Alanine + ATP + UDP-N-acetylmuramate => ADP + H+ + Phosphate + UDP-N-acetylmuramoyl-L-alanine | cytosol | 6.3.2.8 | WP_013549473.1 or WP_013550986.1 | -
UDP-N-acetylmuramoyl-L-alanyl-D-glutamate synthetase | ATP + D-Glutamate + UDP-N-acetylmuramoyl-L-alanine => ADP + H+ + Phosphate + UDP-N-acetylmuramoyl-L-alanyl-D-glutamate | cytosol | 6.3.2.9 | WP_013550983.1 | -
UDP-N-acetylmuramoyl-L-alanyl-D-glutamyl-meso-2,6-diaminopimelate synthetase | Meso-2,6-Diaminoheptanedioate + ATP + UDP-N-acetylmuramoyl-L-alanyl-D-glutamate => ADP + H+ + Phosphate + UDP-N-acetylmuramoyl-L-alanyl-D-gamma-glutamyl-meso-2,6-diaminopimelate | cytosol | 6.3.2.13 | WP_013550981.1 | -
Glucose-1-phosphate thymidylyltransferase | DTTP + D-Glucose 1-phosphate + H+ => DTDPglucose + Diphosphate | cytosol | 2.7.7.24 | WP_013550375.1 | -
DTDPglucose 4,6-dehydratase | DTDPglucose => DTDP-4-dehydro-6-deoxy-D-glucose + H2O | cytosol | 4.2.1.46 | WP_013550376.1 | -
DTDP-4-dehydrorhamnose 3,5-epimerase | DTDP-4-dehydro-6-deoxy-D-glucose => DTDP-4-dehydro-6-deoxy-L-mannose | cytosol | 5.1.3.13 | WP_013550374.1 | -
DTDP-4-dehydrorhamnose reductase | DTDP-4-dehydro-6-deoxy-L-mannose + H+ + NADPH => DTDP-L-rhamnose + NADP+ | cytosol | 1.1.1.133 | WP_013550373.1 | -
UTP-glucose-1-phosphate uridylyltransferase (irreversible) | D-Glucose 1-phosphate + H+ + UTP => Diphosphate + UDPglucose | cytosol | 2.7.7.9 | WP_013550324.1 | -
UDPglucose 6-dehydrogenase | H2O + 2 NAD+ + UDPglucose => 3 H+ + 2 NADH + UDP-D-glucuronate | cytosol | 1.1.1.22 | WP_041557766.1 | -
Glutamine-fructose-6-phosphate transaminase | D-Fructose 6-phosphate + L-Glutamine => D-Glucosamine 6-phosphate + L-Glutamate | cytosol | 2.6.1.16 | WP_013549956.1 | -
Phosphoglucosamine mutase | D-Glucosamine 1-phosphate <=> D-Glucosamine 6-phosphate | cytosol | 5.4.2.10 | - | -
Glutamate racemase | D-Glutamate <=> L-Glutamate | cytosol | 5.1.1.3 | WP_013550910.1 | -
Undecaprenyl-diphosphatase | H2O + Undecaprenyl diphosphate => H+ + Phosphate + Undecaprenyl phosphate | cytosol | - | WP_013549850.1 or WP_013551397.1 | -
Undecaprenyl-diphosphatase (periplasm) | H2O + Undecaprenyl diphosphate => H+ + Phosphate + Undecaprenyl phosphate | extracellular space | - | WP_013549850.1 | -
Undecaprenyl-diphosphatase (periplasm) | H2O + Undecaprenyl diphosphate => H+ + Phosphate + Undecaprenyl phosphate | periplasm | - | WP_013549850.1 or WP_013551397.1 | -
UDPgalactopyranose mutase | UDPgalactose => UDP-D-galacto-1,4-furanose | cytosol | 5.4.99.9 | - | -
GDP-mannose phyrophosphatase | GDP-D-mannose + H2O => GMP + 2 H+ + D-Mannose 1-phosphate | cytosol | 3.6.1.21 | WP_013551471.1 | -
Mannose-1-phosphate guanylyltransferase (GDP) | GDP + H+ + D-Mannose 1-phosphate => GDP-D-mannose + Phosphate | cytosol | 2.7.7.22 | WP_013549568.1 | -

Genes: WP_013552540.1, WP_013549104.1, WP_013550089.1, WP_013551249.1, WP_013552282.1, WP_013552670.1, WP_013552852.1, WP_013550078.1, WP_013550137.1, WP_013552541.1, WP_013550363.1, WP_013551100.1, WP_013552948.1, WP_041557817.1, WP_013550320.1, WP_013552128.1, WP_013552305.1, WP_013550375.1, WP_013550324.1, WP_013551471.1, WP_013549956.1, WP_013550910.1, WP_013549568.1, WP_013550982.1, WP_013550374.1, WP_013550373.1, WP_013550376.1, WP_013550981.1, WP_013552061.1, WP_013550985.1, WP_013550983.1, WP_013549473.1, WP_013550986.1, WP_013551076.1, WP_013549850.1, WP_013551397.1, WP_041557766.1, WP_013549577.1

Subsystem: Cell Envelope Biosynthesis